Organism: Mus musculus (translated from human by orthology)
Modification: phosphorylation
Evidence: text mining, prediction, high-throughput screens or automatic expansion of pathway diagrams; not curated as such by hand; the effect may be indirect

Proteins and sites reported downstream:
Atr: Ser438 [REACH; PMID 24950377, 26168232]

Upstream protein: Nr1h2
Protein name: Oxysterols receptor LXR-beta